# Ascorbate and aldarate metabolism - Thermoclostridium stercorarium subsp. stercorarium DSM 8532
KEGG pathway css00053
Organism: Thermoclostridium stercorarium subsp. stercorarium DSM 8532 (Prokaryotes > Bacteria > Clostridia > Thermoclostridium)
Projected from a reference pathway through KEGG orthologs, so not all of it need apply to this organism.
Class: Metabolism > Carbohydrate metabolism

## Reactions
* beta-D-Glucuronoside => D-Glucuronate. H2O + beta-D-Glucuronoside <=> D-Glucuronate + Alcohol (R01478, EC 3.2.1.31). Catalysed by beta-glucuronidase: uidA (Cst_c13910).
* D-Glucuronate <=> L-Gulonate. L-Gulonate + NADP+ <=> D-Glucuronate + NADPH + H+ (R01481, EC 1.1.1.2). Catalysed by alcohol dehydrogenase (NADP+): dkgA (Cst_c01000).
* L-Ribulose 5-phosphate <=> D-Xylulose 5-phosphate (R05850, EC 5.1.3.4). Catalysed by L-ribulose-5-phosphate 4-epimerase: araD (Cst_c16160).
* D-Glucuronolactone <=> D-Glucarate. D-Glucuronolactone + NAD+ + 2 H2O <=> D-Glucarate + NADH + H+ (R02957, EC 1.2.1.3). Catalysed by aldehyde dehydrogenase (NAD+): alkH (Cst_c21730).
* 2,5-Dioxopentanoate <=> 2-Oxoglutarate. 2,5-Dioxopentanoate + NADP+ + H2O <=> 2-Oxoglutarate + NADPH + H+ (R00264, EC 1.2.1.3). Catalysed by aldehyde dehydrogenase (NAD+): alkH.
